Target: TRMT11
Organism: Homo sapiens
Evidence: text mining, prediction, high-throughput screens or automatic expansion of pathway diagrams; not curated as such by hand
Identifier: Q7Z4G4
Protein name: tRNA (guanine(10)-N(2))-methyltransferase TRMT11

Text-mined or predicted regulation:
Transcription factors without a cited paper, each regulates transcription of TRMT11: CEBPA, CTCF, E2F1, E2F4, FOS, FOXA1, GATA3, HNF4A, MITF, STAT1, TFAP2C [PAZAR, DoRothEA confidence D]; EHF, SOX10 [ReMap, DoRothEA confidence D]; ETS1 [HOCOMOCO, PAZAR, DoRothEA confidence C]